Glutathione metabolism - Ictidomys tridecemlineatus (thirteen-lined ground squirrel)
KEGG pathway iti00480
Organism: Ictidomys tridecemlineatus (thirteen-lined ground squirrel) (Eukaryotes > Animals > Mammals > Rodents)
Projected from a reference pathway through KEGG orthologs, so not all of it need apply to this organism.
Class: Metabolism > Metabolism of other amino acids

Glutathione biosynthesis, glutamate => glutathione (module M00118, complete in this genome)
(1) L-Glutamate => gamma-L-Glutamyl-L-cysteine. ATP + L-Glutamate + L-Cysteine <=> ADP + Orthophosphate + gamma-L-Glutamyl-L-cysteine (R00894, EC 6.3.2.2). Catalysed by glutamate---cysteine ligase catalytic subunit: Gclc (101956709); glutamate---cysteine ligase regulatory subunit: 101964258, Gclm (101977655).
(2) gamma-L-Glutamyl-L-cysteine => Glutathione. ATP + gamma-L-Glutamyl-L-cysteine + Glycine <=> ADP + Orthophosphate + Glutathione (R00497, EC 6.3.2.3). Catalysed by glutathione synthase: Gss (101974395).

Further reactions
- gamma-L-Glutamyl-L-cysteine => L-Cysteine + 5-Oxoproline. gamma-L-Glutamyl-L-cysteine <=> 5-Oxoproline + L-Cysteine (R02743, EC 4.3.2.9). Catalysed by gamma-glutamylcyclotransferase: Ggct (101962449).
- 5-Oxoproline => L-Glutamate. ATP + 5-Oxoproline + 2 H2O <=> ADP + Orthophosphate + L-Glutamate (R00251, EC 3.5.2.9). Catalysed by 5-oxoprolinase (ATP-hydrolysing): Oplah (101956211).
- NADPH + Glutathione disulfide => NADP+ + Glutathione. 2 Glutathione + NADP+ <=> Glutathione disulfide + NADPH + H+ (R00115, EC 1.8.1.7). Catalysed by glutathione reductase (NADPH): Gsr (101957210).
- Glutathione => Glutathione disulfide. Hydrogen peroxide + 2 Glutathione <=> Glutathione disulfide + 2 H2O (R00274, EC 1.11.1.9). Catalysed by glutathione peroxidase: Gpx3 (101956789), Gpx8 (101961402), Gpx1 (101965542), Gpx5 (101967935), Gpx7 (101967953), Gpx6 (101968220), Gpx2 (101977265).
- Glutathione => Cys-Gly + L-Glutamate. Glutathione + H2O <=> Cys-Gly + L-Glutamate (R00494, EC 3.4.19.13). Catalysed by gamma-glutamyltranspeptidase / glutathione hydrolase: Ggt6 (101957285), Ggt7 (101975420); gamma-glutamyltranspeptidase / glutathione hydrolase / leukotriene-C4 hydrolase: Ggt1 (101961569), Ggt5 (101962127).
- Cys-Gly => Glycine + L-Cysteine. Cys-Gly + H2O <=> L-Cysteine + Glycine (R00899, EC 3.4.11.1, 3.4.11.2). Catalysed by aminopeptidase N: Anpep (101972738); cytosol aminopeptidase: Lap3 (101974050).
- Glutathione + L-Amino acid => (5-L-Glutamyl)-L-amino acid + Cys-Gly. Glutathione + L-Amino acid <=> Cys-Gly + (5-L-Glutamyl)-L-amino acid (R01262, EC 2.3.2.2). Catalysed by gamma-glutamyltranspeptidase / glutathione hydrolase: Ggt6, Ggt7; gamma-glutamyltranspeptidase / glutathione hydrolase / leukotriene-C4 hydrolase: Ggt1, Ggt5.
- (5-L-Glutamyl)-L-amino acid <=> 5-Oxoproline + L-Amino acid (R03749, EC 4.3.2.9). Catalysed by gamma-glutamylcyclotransferase: Ggct.
- Glutathione => Glutathione disulfide. Insulin + 2 Glutathione <=> Reduced insulin + Glutathione disulfide (R02824, EC 1.8.4.2). Catalysed by protein-disulfide reductase (glutathione): Txndc12 (101971496).
- Glutathione => Glutathione disulfide. Lipid hydroperoxide + 2 Glutathione <=> Lipid + Glutathione disulfide + 2 H2O (R03167, EC 1.11.1.12). Catalysed by phospholipid-hydroperoxide glutathione peroxidase: Gpx4 (101974858).
- RX + Glutathione => R-S-Glutathione. RX + Glutathione <=> Halide + R-S-Glutathione (R03522, EC 2.5.1.18). Catalysed by glutathione S-transferase: Mgst3 (101957208), Gsta4 (101958062), 101958355, 101958631, Gstm4 (101958900), 101958905, 101959378, 101959480, 101959659, 101959770, 101960145, Gstm3 (101961586), Gsto2 (101962126), Gsto1 (101962781), 101963741, 101964037, 101964314, 101964591, Mgst2 (101964756), Gstt4 (101967794), 101968781, 101969871, Mgst1 (101972974), 101975766, 120883630; prostaglandin-H2 D-isomerase / glutathione transferase: Hpgds (101967414); glutathione S-transferase kappa 1: Gstk1 (101962955); glutathione S-transferase P: Gstp1 (101967788); glutathione transferase: Lancl1 (101969698).
- R-S-Glutathione => R-S-Cysteinylglycine + L-Glutamate. R-S-Glutathione + H2O <=> R-S-Cysteinylglycine + L-Glutamate (R03916, EC 2.3.2.2). Catalysed by gamma-glutamyltranspeptidase / glutathione hydrolase: Ggt6, Ggt7; gamma-glutamyltranspeptidase / glutathione hydrolase / leukotriene-C4 hydrolase: Ggt1, Ggt5.
- R-S-Cysteinylglycine => S-Substituted L-cysteine + Glycine. R-S-Cysteinylglycine + H2O <=> S-Substituted L-cysteine + Glycine (R04951, EC 3.4.11.1, 3.4.11.2). Catalysed by aminopeptidase N: Anpep; cytosol aminopeptidase: Lap3.
- S-Substituted L-cysteine + Acetyl-CoA => S-Substituted N-acetyl-L-cysteine. Acetyl-CoA + S-Substituted L-cysteine <=> CoA + S-Substituted N-acetyl-L-cysteine (R04950, EC 2.3.1.80). Catalysed by N-acetyltransferase 8: 101955070, 101955366, 101955659, 101969745, 101970034, 101970324, 101971195, 101971475, 101971774.
- Glutathione => Glutathione disulfide. Protein dithiol + Glutathione disulfide <=> Protein disulfide + 2 Glutathione (R03915, EC 1.8.4.2). Catalysed by protein-disulfide reductase (glutathione): Txndc12.
- Glutathione <=> Cys-Gly + 5-Oxoproline (R11861, EC 4.3.2.7). Catalysed by glutathione-specific gamma-glutamylcyclotransferase: Chac2 (101959693), 101962540, Chac1 (101964142).
- Glutathione => Glutathione disulfide. 2 Glutathione + ROOH <=> Glutathione disulfide + H2O + ROH (R12578, EC 1.11.1.27). Catalysed by peroxiredoxin 6: Prdx6 (101964514).
- Spermidine => Spermine. S-Adenosylmethioninamine + Spermidine <=> 5'-Methylthioadenosine + Spermine (R02869, EC 2.5.1.22). Catalysed by spermine synthase: 101975476, Sms (101978524).
- Tryparedoxin => Tryparedoxin disulfide. 2'-Deoxyribonucleoside diphosphate + Tryparedoxin disulfide + H2O <=> Ribonucleoside diphosphate + Tryparedoxin (R08363, EC 1.17.4.1). Catalysed by ribonucleoside-diphosphate reductase subunit M1: Rrm1 (101960362); ribonucleoside-diphosphate reductase subunit M2: Rrm2b (101966757).
- Trypanothione => Trypanothione disulfide. 2'-Deoxyribonucleoside diphosphate + Trypanothione disulfide + H2O <=> Ribonucleoside diphosphate + Trypanothione (R08364, EC 1.17.4.1). Catalysed by ribonucleoside-diphosphate reductase subunit M1: Rrm1; ribonucleoside-diphosphate reductase subunit M2: Rrm2b.
- NADP+ => NADPH. Isocitrate + NADP+ <=> 2-Oxoglutarate + CO2 + NADPH + H+ (R00267, EC 1.1.1.42). Catalysed by isocitrate dehydrogenase: Idh1 (101964453), Idh2 (101974259).
- NADP+ => NADPH. 6-Phospho-D-gluconate + NADP+ <=> D-Ribulose 5-phosphate + CO2 + NADPH + H+ (R01528, EC 1.1.1.44). Catalysed by 6-phosphogluconate dehydrogenase: Pgd (101958319).
- NADP+ => NADPH. beta-D-Glucose 6-phosphate + NADP+ <=> D-Glucono-1,5-lactone 6-phosphate + NADPH + H+ (R02736, EC 1.1.1.363, 1.1.1.49). Catalysed by glucose-6-phosphate 1-dehydrogenase: G6pd (101955556).
- L-Ornithine => Putrescine. L-Ornithine <=> Putrescine + CO2 (R00670, EC 4.1.1.17). Catalysed by ornithine decarboxylase: 101963087, Odc1 (101970253).
- Putrescine => Spermidine. S-Adenosylmethioninamine + Putrescine <=> 5'-Methylthioadenosine + Spermidine (R01920, EC 2.5.1.16). Catalysed by spermidine synthase: Srm (101977224).
- Cadaverine => Aminopropylcadaverine. S-Adenosylmethioninamine + Cadaverine <=> 5'-Methylthioadenosine + Aminopropylcadaverine (R08359, EC 2.5.1.16). Catalysed by spermidine synthase: Srm.

Compounds on the reference map, across all species
NADPH; NADP+; Acetyl-CoA; L-Glutamate; Glycine; Glutathione; Ascorbate; L-Ornithine; L-Cysteine; Glutathione disulfide; Putrescine; L-Amino acid; Spermidine; gamma-L-Glutamyl-L-cysteine; Spermine; RX; Cys-Gly; Cadaverine; 5-Oxoproline; Trypanothione; R-S-Glutathione; Trypanothione disulfide; Bis-gamma-glutamylcystine; (5-L-Glutamyl)-L-amino acid; Dehydroascorbate; S-Substituted L-cysteine; S-Substituted N-acetyl-L-cysteine; R-S-Cysteinylglycine; Glutathionylspermidine; Glutathionylspermine; Bis(glutathionyl)spermine; Bis(glutathionyl)spermine disulfide; Aminopropylcadaverine; Glutathionylaminopropylcadaverine; Homotrypanothione; Homotrypanothione disulfide; Tryparedoxin; Tryparedoxin disulfide

Modules complete in this genome
- Glutathione biosynthesis, glutamate => glutathione (M00118)

Related pathways
- Arginine biosynthesis; Alanine, aspartate and glutamate metabolism; Cysteine and methionine metabolism; Taurine and hypotaurine metabolism
